A KEGG organism pathway
Organism: Anoplopoma fimbria (sablefish) (Eukaryotes > Animals > Fishes > other Teleostei)
Projected from a reference pathway through KEGG orthologs, so not all of it need apply to this organism.

[Reaction sequence 1]
Step 1: Palmitoyl-CoA => trans-Hexadec-2-enoyl-CoA. Palmitoyl-CoA + FAD <=> trans-Hexadec-2-enoyl-CoA + FADH2 (R01279, EC 1.3.3.6, 1.3.8.7, 1.3.8.8, 1.3.8.9). Catalysed by acyl-CoA oxidase: acox3 (129093481), acox1 (129095458); acyl-CoA dehydrogenase: acadm (129111509); long-chain-acyl-CoA dehydrogenase: acadl (129111563); very long chain acyl-CoA dehydrogenase: acadvl (129093499).
Step 2: trans-Hexadec-2-enoyl-CoA <=> (S)-3-Hydroxyhexadecanoyl-CoA. (S)-3-Hydroxyhexadecanoyl-CoA <=> trans-Hexadec-2-enoyl-CoA + H2O (R04738, EC 4.2.1.17). Catalysed by enoyl-CoA hydratase: echs1 (129092376); enoyl-CoA hydratase / 3-hydroxyacyl-CoA dehydrogenase / 3,2-trans-enoyl-CoA isomerase: ehhadh (129104453); enoyl-CoA hydratase / long-chain 3-hydroxyacyl-CoA dehydrogenase: hadhab (129103799).
Step 3: (S)-3-Hydroxyhexadecanoyl-CoA <=> 3-Oxopalmitoyl-CoA. (S)-3-Hydroxyhexadecanoyl-CoA + NAD+ <=> 3-Oxopalmitoyl-CoA + NADH + H+ (R04737, EC 1.1.1.211, 1.1.1.35). Catalysed by 3-hydroxyacyl-CoA dehydrogenase: hadh (129095736); enoyl-CoA hydratase / 3-hydroxyacyl-CoA dehydrogenase / 3,2-trans-enoyl-CoA isomerase: ehhadh; enoyl-CoA hydratase / long-chain 3-hydroxyacyl-CoA dehydrogenase: hadhab.
Step 4: 3-Oxopalmitoyl-CoA <=> Tetradecanoyl-CoA + Acetyl-CoA. Tetradecanoyl-CoA + Acetyl-CoA <=> CoA + 3-Oxopalmitoyl-CoA (R03991, EC 2.3.1.16). Catalysed by acetyl-CoA acyltransferase 2: acaa2 (129101325); acetyl-CoA acyltransferase: hadhb (129107099); acetyl-CoA acyltransferase 1: acaa1 (129095981), 129116999.
Step 5: Tetradecanoyl-CoA => trans-Tetradec-2-enoyl-CoA. Tetradecanoyl-CoA + FAD <=> trans-Tetradec-2-enoyl-CoA + FADH2 (R03990, EC 1.3.3.6, 1.3.8.7, 1.3.8.8, 1.3.8.9). Catalysed by acyl-CoA oxidase: acox3, acox1; acyl-CoA dehydrogenase: acadm; long-chain-acyl-CoA dehydrogenase: acadl; very long chain acyl-CoA dehydrogenase: acadvl.
Step 6: trans-Tetradec-2-enoyl-CoA <=> (S)-3-Hydroxytetradecanoyl-CoA. (S)-3-Hydroxytetradecanoyl-CoA <=> trans-Tetradec-2-enoyl-CoA + H2O (R04740, EC 4.2.1.17). Catalysed by enoyl-CoA hydratase: echs1; enoyl-CoA hydratase / 3-hydroxyacyl-CoA dehydrogenase / 3,2-trans-enoyl-CoA isomerase: ehhadh; enoyl-CoA hydratase / long-chain 3-hydroxyacyl-CoA dehydrogenase: hadhab.
Step 7: (S)-3-Hydroxytetradecanoyl-CoA <=> 3-Oxotetradecanoyl-CoA. (S)-3-Hydroxytetradecanoyl-CoA + NAD+ <=> 3-Oxotetradecanoyl-CoA + NADH (R04739, EC 1.1.1.211, 1.1.1.35). Catalysed by 3-hydroxyacyl-CoA dehydrogenase: hadh; enoyl-CoA hydratase / 3-hydroxyacyl-CoA dehydrogenase / 3,2-trans-enoyl-CoA isomerase: ehhadh; enoyl-CoA hydratase / long-chain 3-hydroxyacyl-CoA dehydrogenase: hadhab.
Step 8: 3-Oxotetradecanoyl-CoA <=> Lauroyl-CoA + Acetyl-CoA. Lauroyl-CoA + Acetyl-CoA <=> CoA + 3-Oxotetradecanoyl-CoA (R03858, EC 2.3.1.16). Catalysed by acetyl-CoA acyltransferase 2: acaa2; acetyl-CoA acyltransferase: hadhb; acetyl-CoA acyltransferase 1: acaa1, 129116999.
Step 9: Lauroyl-CoA => 2-trans-Dodecenoyl-CoA. Lauroyl-CoA + FAD <=> 2-trans-Dodecenoyl-CoA + FADH2 (R03857, EC 1.3.3.6, 1.3.8.7, 1.3.8.8). Catalysed by acyl-CoA oxidase: acox3, acox1; acyl-CoA dehydrogenase: acadm; long-chain-acyl-CoA dehydrogenase: acadl.
Step 10: 2-trans-Dodecenoyl-CoA <=> (S)-3-Hydroxydodecanoyl-CoA. (S)-3-Hydroxydodecanoyl-CoA <=> 2-trans-Dodecenoyl-CoA + H2O (R04170, EC 4.2.1.17). Catalysed by enoyl-CoA hydratase: echs1; enoyl-CoA hydratase / 3-hydroxyacyl-CoA dehydrogenase / 3,2-trans-enoyl-CoA isomerase: ehhadh; enoyl-CoA hydratase / long-chain 3-hydroxyacyl-CoA dehydrogenase: hadhab.
Step 11: (S)-3-Hydroxydodecanoyl-CoA <=> 3-Oxododecanoyl-CoA. (S)-3-Hydroxydodecanoyl-CoA + NAD+ <=> 3-Oxododecanoyl-CoA + NADH + H+ (R04741, EC 1.1.1.211, 1.1.1.35). Catalysed by 3-hydroxyacyl-CoA dehydrogenase: hadh; enoyl-CoA hydratase / 3-hydroxyacyl-CoA dehydrogenase / 3,2-trans-enoyl-CoA isomerase: ehhadh; enoyl-CoA hydratase / long-chain 3-hydroxyacyl-CoA dehydrogenase: hadhab.
Step 12: 3-Oxododecanoyl-CoA <=> Decanoyl-CoA + Acetyl-CoA. Decanoyl-CoA + Acetyl-CoA <=> CoA + 3-Oxododecanoyl-CoA (R04742, EC 2.3.1.16). Catalysed by acetyl-CoA acyltransferase 2: acaa2; acetyl-CoA acyltransferase: hadhb; acetyl-CoA acyltransferase 1: acaa1, 129116999.
Step 13: Decanoyl-CoA => trans-Dec-2-enoyl-CoA. Decanoyl-CoA + FAD <=> trans-Dec-2-enoyl-CoA + FADH2 (R04754, EC 1.3.3.6, 1.3.8.7, 1.3.8.8). Catalysed by acyl-CoA oxidase: acox3, acox1; acyl-CoA dehydrogenase: acadm; long-chain-acyl-CoA dehydrogenase: acadl.
Step 14: trans-Dec-2-enoyl-CoA <=> (S)-Hydroxydecanoyl-CoA. (S)-Hydroxydecanoyl-CoA <=> trans-Dec-2-enoyl-CoA + H2O (R04744, EC 4.2.1.17). Catalysed by enoyl-CoA hydratase: echs1; enoyl-CoA hydratase / 3-hydroxyacyl-CoA dehydrogenase / 3,2-trans-enoyl-CoA isomerase: ehhadh; enoyl-CoA hydratase / long-chain 3-hydroxyacyl-CoA dehydrogenase: hadhab.
Step 15: (S)-Hydroxydecanoyl-CoA <=> 3-Oxodecanoyl-CoA. (S)-Hydroxydecanoyl-CoA + NAD+ <=> 3-Oxodecanoyl-CoA + NADH + H+ (R04743, EC 1.1.1.211, 1.1.1.35). Catalysed by 3-hydroxyacyl-CoA dehydrogenase: hadh; enoyl-CoA hydratase / 3-hydroxyacyl-CoA dehydrogenase / 3,2-trans-enoyl-CoA isomerase: ehhadh; enoyl-CoA hydratase / long-chain 3-hydroxyacyl-CoA dehydrogenase: hadhab.
Step 16: 3-Oxodecanoyl-CoA <=> Octanoyl-CoA + Acetyl-CoA. Octanoyl-CoA + Acetyl-CoA <=> CoA + 3-Oxodecanoyl-CoA (R03778, EC 2.3.1.16). Catalysed by acetyl-CoA acyltransferase 2: acaa2; acetyl-CoA acyltransferase: hadhb; acetyl-CoA acyltransferase 1: acaa1, 129116999.
Step 17: Octanoyl-CoA => trans-Oct-2-enoyl-CoA. Octanoyl-CoA + FAD <=> trans-Oct-2-enoyl-CoA + FADH2 (R03777, EC 1.3.3.6, 1.3.8.7, 1.3.8.8). Catalysed by acyl-CoA oxidase: acox3, acox1; acyl-CoA dehydrogenase: acadm; long-chain-acyl-CoA dehydrogenase: acadl.
Step 18: trans-Oct-2-enoyl-CoA <=> (S)-3-Hydroxyoctanoyl-CoA. (S)-3-Hydroxyoctanoyl-CoA <=> trans-Oct-2-enoyl-CoA + H2O (R04746, EC 4.2.1.17). Catalysed by enoyl-CoA hydratase: echs1; enoyl-CoA hydratase / 3-hydroxyacyl-CoA dehydrogenase / 3,2-trans-enoyl-CoA isomerase: ehhadh; enoyl-CoA hydratase / long-chain 3-hydroxyacyl-CoA dehydrogenase: hadhab.
Step 19: (S)-3-Hydroxyoctanoyl-CoA <=> 3-Oxooctanoyl-CoA. (S)-3-Hydroxyoctanoyl-CoA + NAD+ <=> 3-Oxooctanoyl-CoA + NADH + H+ (R04745, EC 1.1.1.211, 1.1.1.35). Catalysed by 3-hydroxyacyl-CoA dehydrogenase: hadh; enoyl-CoA hydratase / 3-hydroxyacyl-CoA dehydrogenase / 3,2-trans-enoyl-CoA isomerase: ehhadh; enoyl-CoA hydratase / long-chain 3-hydroxyacyl-CoA dehydrogenase: hadhab.
Step 20: 3-Oxooctanoyl-CoA <=> Hexanoyl-CoA + Acetyl-CoA. Hexanoyl-CoA + Acetyl-CoA <=> CoA + 3-Oxooctanoyl-CoA (R04747, EC 2.3.1.16). Catalysed by acetyl-CoA acyltransferase 2: acaa2; acetyl-CoA acyltransferase: hadhb; acetyl-CoA acyltransferase 1: acaa1, 129116999.
Step 21: Hexanoyl-CoA => trans-Hex-2-enoyl-CoA. Hexanoyl-CoA + FAD <=> trans-Hex-2-enoyl-CoA + FADH2 (R04751, EC 1.3.3.6, 1.3.8.1, 1.3.8.5, 1.3.8.7, 1.3.8.8). Catalysed by acyl-CoA oxidase: acox3, acox1; butyryl-CoA dehydrogenase: acads (129102348); acyl-CoA dehydrogenase: acadm; long-chain-acyl-CoA dehydrogenase: acadl; short-chain 2-methylacyl-CoA dehydrogenase: acadsb (129091309).
Step 22: trans-Hex-2-enoyl-CoA <=> (S)-Hydroxyhexanoyl-CoA. (S)-Hydroxyhexanoyl-CoA <=> trans-Hex-2-enoyl-CoA + H2O (R04749, EC 4.2.1.17). Catalysed by enoyl-CoA hydratase: echs1; enoyl-CoA hydratase / 3-hydroxyacyl-CoA dehydrogenase / 3,2-trans-enoyl-CoA isomerase: ehhadh; enoyl-CoA hydratase / long-chain 3-hydroxyacyl-CoA dehydrogenase: hadhab.
Step 23: (S)-Hydroxyhexanoyl-CoA <=> 3-Oxohexanoyl-CoA. (S)-Hydroxyhexanoyl-CoA + NAD+ <=> 3-Oxohexanoyl-CoA + NADH + H+ (R04748, EC 1.1.1.211, 1.1.1.35). Catalysed by 3-hydroxyacyl-CoA dehydrogenase: hadh; enoyl-CoA hydratase / 3-hydroxyacyl-CoA dehydrogenase / 3,2-trans-enoyl-CoA isomerase: ehhadh; enoyl-CoA hydratase / long-chain 3-hydroxyacyl-CoA dehydrogenase: hadhab.
Step 24: 3-Oxohexanoyl-CoA <=> Butanoyl-CoA + Acetyl-CoA. Acetyl-CoA + Butanoyl-CoA <=> CoA + 3-Oxohexanoyl-CoA (R01177, EC 2.3.1.16, 2.3.1.9). Catalysed by acetyl-CoA C-acetyltransferase: acat2 (129107152), acat1 (129113611); acetyl-CoA acyltransferase 2: acaa2; acetyl-CoA acyltransferase: hadhb; acetyl-CoA acyltransferase 1: acaa1, 129116999.
Step 25: Butanoyl-CoA => Crotonoyl-CoA. Butanoyl-CoA + FAD <=> FADH2 + Crotonoyl-CoA (R01175, EC 1.3.3.6, 1.3.8.1, 1.3.8.7). Catalysed by acyl-CoA oxidase: acox3, acox1; butyryl-CoA dehydrogenase: acads; acyl-CoA dehydrogenase: acadm; short-chain 2-methylacyl-CoA dehydrogenase: acadsb.
Step 26: Crotonoyl-CoA <=> (S)-3-Hydroxybutanoyl-CoA. (S)-3-Hydroxybutanoyl-CoA <=> Crotonoyl-CoA + H2O (R03026, EC 4.2.1.17). Catalysed by enoyl-CoA hydratase: echs1; enoyl-CoA hydratase / 3-hydroxyacyl-CoA dehydrogenase / 3,2-trans-enoyl-CoA isomerase: ehhadh; enoyl-CoA hydratase / long-chain 3-hydroxyacyl-CoA dehydrogenase: hadhab.
Step 27: (S)-3-Hydroxybutanoyl-CoA <=> Acetoacetyl-CoA. (S)-3-Hydroxybutanoyl-CoA + NAD+ <=> Acetoacetyl-CoA + NADH + H+ (R01975, EC 1.1.1.35). Catalysed by 3-hydroxyacyl-CoA dehydrogenase: hadh; enoyl-CoA hydratase / 3-hydroxyacyl-CoA dehydrogenase / 3,2-trans-enoyl-CoA isomerase: ehhadh.
Step 28: Acetoacetyl-CoA <=> Acetyl-CoA. 2 Acetyl-CoA <=> CoA + Acetoacetyl-CoA (R00238, EC 2.3.1.16, 2.3.1.9). Catalysed by acetyl-CoA C-acetyltransferase: acat2, acat1; acetyl-CoA acyltransferase 2: acaa2; acetyl-CoA acyltransferase: hadhb; acetyl-CoA acyltransferase 1: acaa1, 129116999.

[Further reactions]
* Hexadecanoic acid <=> Palmitoyl-CoA. ATP + Hexadecanoic acid + CoA <=> AMP + Palmitoyl-CoA + Diphosphate (R01280, EC 6.2.1.3). Catalysed by long-chain-fatty-acid---CoA ligase: acsl4a (129089963), 129090464, acsl5 (129090990), acsl1a (129095411), acsl2 (129101787), acsl3a (129109721), acsl3b (129113111), acsl6 (129113491); long-chain-fatty-acid---CoA ligase: acsbg2 (129094336), 129101574.
* L-Palmitoylcarnitine => Palmitoyl-CoA. Palmitoyl-CoA + L-Carnitine <=> CoA + L-Palmitoylcarnitine (R01923, EC 2.3.1.21). Catalysed by carnitine O-palmitoyltransferase 1, liver isoform: 129090964, cpt1a2b (129099167), cpt1b (129108115), cpt1ab (129108915); carnitine O-palmitoyltransferase 2: 129094142, 129094143, 129094607.
* Glutaryl-CoA => Crotonoyl-CoA. Glutaryl-CoA + FAD <=> FADH2 + Crotonoyl-CoA + CO2 (R02487, EC 1.3.8.6). Catalysed by glutaryl-CoA dehydrogenase: gcdha (129096087), gcdhb (129098395).
* cis,cis-3,6-Dodecadienoyl-CoA <=> trans,cis-Lauro-2,6-dienoyl-CoA (R04756, EC 5.3.3.8). Catalysed by enoyl-CoA hydratase / 3-hydroxyacyl-CoA dehydrogenase / 3,2-trans-enoyl-CoA isomerase: ehhadh; Delta3-Delta2-enoyl-CoA isomerase: eci1 (129098638); Delta3-Delta2-enoyl-CoA isomerase: eci2 (129110716).
* Primary alcohol <=> Aldehyde. Primary alcohol + NAD+ <=> Aldehyde + NADH + H+ (R00623, EC 1.1.1.1). Catalysed by S-(hydroxymethyl)glutathione dehydrogenase / alcohol dehydrogenase: 129090584, 129090585, 129102985, 129102986, 129103070, 129103125, 129103445.
* Aldehyde <=> Fatty acid. Aldehyde + NAD+ + H2O <=> Fatty acid + NADH + H+ (R00631, EC 1.2.1.3). Catalysed by aldehyde dehydrogenase (NAD+): aldh3a1 (129093248), 129093424, aldh16a1 (129098387), 129109459, aldh3a2b (129113216); aldehyde dehydrogenase family 9 member A1: aldh9a1a.1 (129094263), aldh9a1b (129112635); aldehyde dehydrogenase family 7 member A1: aldh7a1 (129094493).
* Fatty acid => omega-Hydroxy fatty acid. Fatty acid + Oxygen + [Reduced NADPH---hemoprotein reductase] <=> omega-Hydroxy fatty acid + [Oxidized NADPH---hemoprotein reductase] + H2O (R01348, EC 1.14.14.80). Catalysed by long-chain fatty acid omega-monooxygenase: cyp2u1 (129095912).

Name of this pathway: Fatty acid degradation - Anoplopoma fimbria (sablefish)
KEGG pathway afb00071
Class: Metabolism > Lipid metabolism

[Modules complete in this genome]
* beta-Oxidation, acyl-CoA synthesis (M00086)
* beta-Oxidation (M00087)
